# Purine metabolism - Endozoicomonas montiporae
KEGG pathway emp00230
Organism: Endozoicomonas montiporae (Prokaryotes > Bacteria > other Gammaproteobacteria > Endozoicomonas)
Projected from a reference pathway through KEGG orthologs, so not all of it need apply to this organism.
Class: Metabolism > Nucleotide metabolism

[De novo purine biosynthesis, PRPP + glutamine => IMP (module M00048, complete in this genome)]
Step 1: 5-Phospho-alpha-D-ribose 1-diphosphate + L-Glutamine => 5-Phosphoribosylamine. 5-Phosphoribosylamine + Diphosphate + L-Glutamate <=> L-Glutamine + 5-Phospho-alpha-D-ribose 1-diphosphate + H2O (R01072, EC 2.4.2.14). Catalysed by amidophosphoribosyltransferase: purF (EZMO1_2773).
Step 2: 5-Phosphoribosylamine => 5'-Phosphoribosylglycinamide. ATP + 5-Phosphoribosylamine + Glycine <=> ADP + Orthophosphate + 5'-Phosphoribosylglycinamide (R04144, EC 6.3.4.13). Catalysed by phosphoribosylamine---glycine ligase: purD (EZMO1_3927).
Step 3: 5'-Phosphoribosylglycinamide => 5'-Phosphoribosyl-N-formylglycinamide. 10-Formyltetrahydrofolate + 5'-Phosphoribosylglycinamide <=> Tetrahydrofolate + 5'-Phosphoribosyl-N-formylglycinamide (R04325, EC 2.1.2.2). Catalysed by phosphoribosylglycinamide formyltransferase 1: purN (EZMO1_3127). Alternatively: Formate + ATP + 5'-Phosphoribosylglycinamide <=> ADP + Orthophosphate + 5'-Phosphoribosyl-N-formylglycinamide (R06974, EC 6.3.1.21). Catalysed by phosphoribosylglycinamide formyltransferase 2: purT (EZMO1_3111).
Step 4: 5'-Phosphoribosyl-N-formylglycinamide => 2-(Formamido)-N1-(5'-phosphoribosyl)acetamidine. ATP + 5'-Phosphoribosyl-N-formylglycinamide + L-Glutamine + H2O <=> ADP + Orthophosphate + 2-(Formamido)-N1-(5'-phosphoribosyl)acetamidine + L-Glutamate (R04463, EC 6.3.5.3). Catalysed by phosphoribosylformylglycinamidine synthase: purL (EZMO1_3377).
Step 5: 2-(Formamido)-N1-(5'-phosphoribosyl)acetamidine => Aminoimidazole ribotide. ATP + 2-(Formamido)-N1-(5'-phosphoribosyl)acetamidine <=> ADP + Orthophosphate + Aminoimidazole ribotide (R04208, EC 6.3.3.1). Catalysed by phosphoribosylformylglycinamidine cyclo-ligase: purM (EZMO1_3126).
Step 6: Aminoimidazole ribotide => 5-Carboxyamino-1-(5-phospho-D-ribosyl)imidazole. ATP + Aminoimidazole ribotide + HCO3- <=> ADP + Orthophosphate + 5-Carboxyamino-1-(5-phospho-D-ribosyl)imidazole (R07404, EC 6.3.4.18). Catalysed by 5-(carboxyamino)imidazole ribonucleotide synthase: purK (EZMO1_0275).
Step 7: 5-Carboxyamino-1-(5-phospho-D-ribosyl)imidazole <=> 1-(5-Phospho-D-ribosyl)-5-amino-4-imidazolecarboxylate (R07405, EC 5.4.99.18). Catalysed by 5-(carboxyamino)imidazole ribonucleotide mutase: purE1 (EZMO1_0030), purE2 (EZMO1_0276).
Step 8: 1-(5-Phospho-D-ribosyl)-5-amino-4-imidazolecarboxylate <=> 1-(5'-Phosphoribosyl)-5-amino-4-(N-succinocarboxamide)-imidazole. ATP + 1-(5-Phospho-D-ribosyl)-5-amino-4-imidazolecarboxylate + L-Aspartate <=> ADP + Orthophosphate + 1-(5'-Phosphoribosyl)-5-amino-4-(N-succinocarboxamide)-imidazole (R04591, EC 6.3.2.6). Catalysed by phosphoribosylaminoimidazole-succinocarboxamide synthase: pur7 (EZMO1_3054).
Step 9: 1-(5'-Phosphoribosyl)-5-amino-4-(N-succinocarboxamide)-imidazole <=> 1-(5'-Phosphoribosyl)-5-amino-4-imidazolecarboxamide. 1-(5'-Phosphoribosyl)-5-amino-4-(N-succinocarboxamide)-imidazole <=> Fumarate + 1-(5'-Phosphoribosyl)-5-amino-4-imidazolecarboxamide (R04559, EC 4.3.2.2). Catalysed by adenylosuccinate lyase: purB (EZMO1_2394).
Step 10: 1-(5'-Phosphoribosyl)-5-amino-4-imidazolecarboxamide => 1-(5'-Phosphoribosyl)-5-formamido-4-imidazolecarboxamide. 10-Formyltetrahydrofolate + 1-(5'-Phosphoribosyl)-5-amino-4-imidazolecarboxamide <=> Tetrahydrofolate + 1-(5'-Phosphoribosyl)-5-formamido-4-imidazolecarboxamide (R04560, EC 2.1.2.3). Catalysed by phosphoribosylaminoimidazolecarboxamide formyltransferase / IMP cyclohydrolase: purH (EZMO1_3926).
Step 11: 1-(5'-Phosphoribosyl)-5-formamido-4-imidazolecarboxamide <=> IMP. IMP + H2O <=> 1-(5'-Phosphoribosyl)-5-formamido-4-imidazolecarboxamide (R01127, EC 3.5.4.10). Catalysed by phosphoribosylaminoimidazolecarboxamide formyltransferase / IMP cyclohydrolase: purH.

[Guanine ribonucleotide biosynthesis, IMP => GDP,GTP (module M00050, complete in this genome)]
Step 1: IMP => Xanthosine 5'-phosphate. IMP + NAD+ + H2O <=> Xanthosine 5'-phosphate + NADH + H+ (R01130, EC 1.1.1.205). Catalysed by IMP dehydrogenase: guaB (EZMO1_1904).
Step 2: Xanthosine 5'-phosphate => GMP. ATP + Xanthosine 5'-phosphate + Ammonia <=> AMP + Diphosphate + GMP (R01230, EC 6.3.5.2). Catalysed by GMP synthase (glutamine-hydrolysing): guaA (EZMO1_1905), EZMO1_3182. Alternatively: ATP + Xanthosine 5'-phosphate + L-Glutamine + H2O <=> AMP + Diphosphate + GMP + L-Glutamate (R01231, EC 6.3.5.2). Catalysed by GMP synthase (glutamine-hydrolysing): guaA, EZMO1_3182.
Step 3: GMP <=> GDP. ATP + GMP <=> ADP + GDP (R00332, EC 2.7.4.8). Catalysed by guanylate kinase: kguA (EZMO1_0157).
Step 4: GDP <=> GTP. ATP + GDP <=> ADP + GTP (R00330, EC 2.7.4.6). Catalysed by nucleoside-diphosphate kinase: ndk (EZMO1_1893).

[Adenine ribonucleotide biosynthesis, IMP => ADP,ATP (module M00049, complete in this genome)]
Step 1: IMP => N6-(1,2-Dicarboxyethyl)-AMP. GTP + IMP + L-Aspartate <=> GDP + Orthophosphate + N6-(1,2-Dicarboxyethyl)-AMP (R01135, EC 6.3.4.4). Catalysed by adenylosuccinate synthase: purA (EZMO1_0503).
Step 2: N6-(1,2-Dicarboxyethyl)-AMP => AMP. N6-(1,2-Dicarboxyethyl)-AMP <=> Fumarate + AMP (R01083, EC 4.3.2.2). Catalysed by adenylosuccinate lyase: purB.
Step 3: AMP <=> ADP. ATP + AMP <=> 2 ADP (R00127, EC 2.7.4.3). Catalysed by adenylate kinase: adk (EZMO1_4006).
Step 4: ADP <=> ATP. ATP + NDP <=> ADP + Nucleoside triphosphate (R00331, EC 2.7.4.6). Catalysed by nucleoside-diphosphate kinase: ndk.

[Deoxyribonucleotide biosynthesis, ADP/GDP/CDP/UDP => dATP/dGTP/dCTP/dUTP (module M00053, complete in this genome)]
Step 1: ADP => dADP. dADP + Thioredoxin disulfide + H2O <=> Thioredoxin + ADP (R02017, EC 1.17.4.1). Catalysed by ribonucleoside-diphosphate reductase alpha chain: rir1 (EZMO1_4051); ribonucleoside-diphosphate reductase beta chain: rir2 (EZMO1_4052).
Step 2: dADP <=> dATP. ATP + dADP <=> ADP + dATP (R01137, EC 2.7.4.6). Catalysed by nucleoside-diphosphate kinase: ndk.
Step 3: New starting compound: GDP => dGDP. dGDP + Thioredoxin disulfide + H2O <=> GDP + Thioredoxin (R02019, EC 1.17.4.1). Catalysed by ribonucleoside-diphosphate reductase alpha chain: rir1; ribonucleoside-diphosphate reductase beta chain: rir2.
Step 4: dGDP <=> dGTP. ATP + dGDP <=> ADP + dGTP (R01857, EC 2.7.4.6). Catalysed by nucleoside-diphosphate kinase: ndk.
Step 5: New starting compound: CDP => dCDP. dCDP + Thioredoxin disulfide + H2O <=> Thioredoxin + CDP (R02024, EC 1.17.4.1). Catalysed by ribonucleoside-diphosphate reductase alpha chain: rir1; ribonucleoside-diphosphate reductase beta chain: rir2.
Step 6: dCDP => dCTP. ATP + dCDP <=> ADP + dCTP (R02326, EC 2.7.4.6). Catalysed by nucleoside-diphosphate kinase: ndk.
Step 7: New starting compound: UDP => dUDP. dUDP + Thioredoxin disulfide + H2O <=> Thioredoxin + UDP (R02018, EC 1.17.4.1). Catalysed by ribonucleoside-diphosphate reductase alpha chain: rir1; ribonucleoside-diphosphate reductase beta chain: rir2.
Step 8: dUDP => dUTP. ATP + dUDP <=> ADP + dUTP (R02331, EC 2.7.4.6). Catalysed by nucleoside-diphosphate kinase: ndk.

[Adenine ribonucleotide degradation, AMP => Urate (module M00958, partly present)]
Step 1: AMP => IMP. Reaction R00181. No gene is listed for this step.
Step 2: IMP => Inosine. IMP + H2O <=> Inosine + Orthophosphate (R01126, EC 3.1.3.5, 3.1.3.-). Catalysed by 5'/3'-nucleotidase: surE (EZMO1_2051); 5'-nucleotidase / UDP-sugar diphosphatase: ushA1 (EZMO1_0300), ushA2 (EZMO1_0301); GMP/IMP 5'-nucleotidase: yigB (EZMO1_4851).
Step 3: From the substrate of step 1: AMP => Adenosine. AMP + H2O <=> Adenosine + Orthophosphate (R00183, EC 3.1.3.5). Catalysed by 5'/3'-nucleotidase: surE; 5'-nucleotidase / UDP-sugar diphosphatase: ushA1, ushA2.
Step 4: Adenosine => Inosine. Adenosine + H2O <=> Inosine + Ammonia (R01560, EC 3.5.4.4). Catalysed by adenosine deaminase: add2 (EZMO1_4677); purine-nucleoside/S-methyl-5'-thioadenosine phosphorylase / adenosine deaminase: EZMO1_3151.
Step 5: Inosine <=> Hypoxanthine. Inosine + Orthophosphate <=> Hypoxanthine + alpha-D-Ribose 1-phosphate (R01863, EC 2.4.2.1). Catalysed by purine-nucleoside phosphorylase: deoD (EZMO1_0302); purine-nucleoside/S-methyl-5'-thioadenosine phosphorylase / adenosine deaminase: EZMO1_3151.
Step 6: Hypoxanthine => Xanthine. Hypoxanthine + NAD+ + H2O <=> Xanthine + NADH + H+ (R01768, EC 1.17.1.4). Catalysed by xanthine dehydrogenase molybdenum-binding subunit: xdhA (EZMO1_3721); xanthine dehydrogenase FAD-binding subunit: xdhB (EZMO1_3722).
Step 7: Xanthine => Urate. Xanthine + NAD+ + H2O <=> Urate + NADH + H+ (R02103, EC 1.17.1.4). Catalysed by xanthine dehydrogenase molybdenum-binding subunit: xdhA; xanthine dehydrogenase FAD-binding subunit: xdhB.

[Guanine ribonucleotide degradation, GMP => Urate (module M00959, partly present)]
Step 1: GMP => Guanosine. GMP + H2O <=> Guanosine + Orthophosphate (R01227, EC 3.1.3.5, 3.1.3.-). Catalysed by 5'/3'-nucleotidase: surE; 5'-nucleotidase / UDP-sugar diphosphatase: ushA1, ushA2; GMP/IMP 5'-nucleotidase: yigB.
Step 2: Guanosine <=> Guanine. Guanosine + Orthophosphate <=> Guanine + alpha-D-Ribose 1-phosphate (R02147, EC 2.4.2.1). Catalysed by purine-nucleoside phosphorylase: deoD; purine-nucleoside/S-methyl-5'-thioadenosine phosphorylase / adenosine deaminase: EZMO1_3151.
Step 3: Guanine => Xanthine. Guanine + H2O <=> Xanthine + Ammonia (R01676, EC 3.5.4.3). Catalysed by guanine deaminase: guaD (EZMO1_3755).
Step 4: Xanthine => Urate. Reaction R02103 (xdhA, xdhB), as in step 7 of module M00958.

[Further reactions]
  D-Ribose 5-phosphate => 5-Phospho-alpha-D-ribose 1-diphosphate. ATP + D-Ribose 5-phosphate <=> AMP + 5-Phospho-alpha-D-ribose 1-diphosphate (R01049, EC 2.7.6.1). Catalysed by ribose-phosphate pyrophosphokinase: prpS (EZMO1_3831).
  1-(5'-Phosphoribosyl)-5-amino-4-imidazolecarboxamide <=> 5-Amino-4-imidazolecarboxyamide. 1-(5'-Phosphoribosyl)-5-amino-4-imidazolecarboxamide + Diphosphate <=> 5-Amino-4-imidazolecarboxyamide + 5-Phospho-alpha-D-ribose 1-diphosphate (R04378, EC 2.4.2.7). Catalysed by adenine phosphoribosyltransferase: apt (EZMO1_3314).
  Adenine => Hypoxanthine. Adenine + H2O <=> Hypoxanthine + Ammonia (R01244, EC 3.5.4.2). Catalysed by adenine deaminase: adeC1 (EZMO1_0305), adeC2 (EZMO1_0306); adenine deaminase: add1 (EZMO1_3896).
  Hypoxanthine => IMP. IMP + Diphosphate <=> Hypoxanthine + 5-Phospho-alpha-D-ribose 1-diphosphate (R01132, EC 2.4.2.8). Catalysed by hypoxanthine phosphoribosyltransferase: hprT (EZMO1_3517).
  Adenine <=> Deoxyadenosine. Deoxyadenosine + Orthophosphate <=> Adenine + 2-Deoxy-D-ribose 1-phosphate (R02557, EC 2.4.2.1). Catalysed by purine-nucleoside phosphorylase: deoD.
  dAMP <=> dADP. ATP + dAMP <=> ADP + dADP (R01547, EC 2.7.4.3). Catalysed by adenylate kinase: adk.
  dAMP <=> Deoxyadenosine. dAMP + H2O <=> Deoxyadenosine + Orthophosphate (R02088, EC 3.1.3.5). Catalysed by 5'/3'-nucleotidase: surE; 5'-nucleotidase / UDP-sugar diphosphatase: ushA1, ushA2.
  Deoxyadenosine => Deoxyinosine. Deoxyadenosine + H2O <=> Deoxyinosine + Ammonia (R02556, EC 3.5.4.4). Catalysed by adenosine deaminase: add2.
  Deoxyinosine <=> Hypoxanthine. Deoxyinosine + Orthophosphate <=> Hypoxanthine + 2-Deoxy-D-ribose 1-phosphate (R02748, EC 2.4.2.1). Catalysed by purine-nucleoside phosphorylase: deoD.
  AMP <=> Adenine. AMP + Diphosphate <=> Adenine + 5-Phospho-alpha-D-ribose 1-diphosphate (R00190, EC 2.4.2.7). Catalysed by adenine phosphoribosyltransferase: apt.
  Inosine <=> IMP. ATP + Inosine <=> ADP + IMP (R01131, EC 2.7.1.73). Catalysed by inosine kinase: gsk (EZMO1_2344).
  Adenosine <=> Adenine. Adenosine + Orthophosphate <=> Adenine + alpha-D-Ribose 1-phosphate (R01561, EC 2.4.2.1). Catalysed by purine-nucleoside phosphorylase: deoD; purine-nucleoside/S-methyl-5'-thioadenosine phosphorylase / adenosine deaminase: EZMO1_3151.
  Xanthine => Xanthosine 5'-phosphate. Xanthosine 5'-phosphate + Diphosphate <=> Xanthine + 5-Phospho-alpha-D-ribose 1-diphosphate (R02142, EC 2.4.2.8). Catalysed by hypoxanthine phosphoribosyltransferase: hprT.
  Xanthosine 5'-phosphate => Xanthosine. Xanthosine 5'-phosphate + H2O <=> Xanthosine + Orthophosphate (R02719, EC 3.1.3.5). Catalysed by 5'/3'-nucleotidase: surE; 5'-nucleotidase / UDP-sugar diphosphatase: ushA1, ushA2.
  Xanthosine <=> Xanthine. Xanthosine + Orthophosphate <=> Xanthine + alpha-D-Ribose 1-phosphate (R02297, EC 2.4.2.1). Catalysed by purine-nucleoside phosphorylase: deoD.
  (S)-Ureidoglycine => (S)-Ureidoglycolate. (S)-Ureidoglycine + H2O <=> (S)-Ureidoglycolate + Ammonia (R05554, EC 3.5.3.26). Catalysed by (S)-ureidoglycine aminohydrolase: allE (EZMO1_3414).
  Carbamoyl phosphate => HCO3- + Ammonia. ATP + Ammonia + HCO3- <=> ADP + Carbamoyl phosphate + H2O (R00150, EC 2.7.2.2). Catalysed by carbamate kinase: arcC1 (EZMO1_3416), arcC2 (EZMO1_3577), arcC3 (EZMO1_3756).
  P1,P4-Bis(5'-adenosyl)tetraphosphate => ADP. P1,P4-Bis(5'-adenosyl)tetraphosphate + H2O <=> 2 ADP (R00125, EC 3.6.1.41). Catalysed by bis(5'-nucleosyl)-tetraphosphatase (symmetrical): apaH (EZMO1_3709).
  ATP => AMP. ATP + H2O <=> AMP + Diphosphate (R00087, EC 3.6.1.9). Catalysed by nucleoside triphosphate diphosphatase: mazG (EZMO1_2895).
  ATP => 3',5'-Cyclic AMP. ATP <=> 3',5'-Cyclic AMP + Diphosphate (R00089, EC 4.6.1.1). Catalysed by adenylate cyclase: cyaA1 (EZMO1_3603).
  3',5'-Cyclic AMP => AMP. 3',5'-Cyclic AMP + H2O <=> AMP (R00191, EC 3.1.4.53). Catalysed by 3',5'-cyclic-AMP phosphodiesterase: cpdA (EZMO1_1166), icc (EZMO1_4614).
  ATP => dATP. ATP + Formate <=> dATP + CO2 + H2O (R11634, EC 1.1.98.6). Catalysed by ribonucleoside-triphosphate reductase (formate): nrdD (EZMO1_0830).
  GMP => IMP. IMP + Ammonia + NADP+ <=> GMP + NADPH + H+ (R01134, EC 1.7.1.7). Catalysed by GMP reductase: guaC (EZMO1_3248).
  GMP <=> Guanosine. ATP + Guanosine <=> ADP + GMP (R01228, EC 2.7.1.73). Catalysed by inosine kinase: gsk.
  Guanine => GMP. GMP + Diphosphate <=> Guanine + 5-Phospho-alpha-D-ribose 1-diphosphate (R01229, EC 2.4.2.8). Catalysed by hypoxanthine phosphoribosyltransferase: hprT.
  dGTP => dGMP. dGTP + H2O <=> dGMP + Diphosphate (R01855, EC 3.6.1.-). Catalysed by XTP/dITP diphosphohydrolase: rdgB (EZMO1_0415).
  dGMP <=> Deoxyguanosine. dGMP + H2O <=> Deoxyguanosine + Orthophosphate (R01968, EC 3.1.3.5). Catalysed by 5'/3'-nucleotidase: surE; 5'-nucleotidase / UDP-sugar diphosphatase: ushA1, ushA2.
  dGMP <=> dGDP. ATP + dGMP <=> ADP + dGDP (R02090, EC 2.7.4.8). Catalysed by guanylate kinase: kguA.
  N6-Succino-2-amino-2'-deoxyadenylate => dZMP. N6-Succino-2-amino-2'-deoxyadenylate <=> dZMP + Fumarate (R12851, EC 4.3.2.2). Catalysed by adenylosuccinate lyase: purB.
  dZMP => dZDP. dZMP + ATP <=> dZDP + ADP (R12852, EC 2.7.4.8). Catalysed by guanylate kinase: kguA.
  dZDP => dZTP. dZDP + ATP <=> dZTP + ADP (R12853, EC 2.7.4.6). Catalysed by nucleoside-diphosphate kinase: ndk.
  Deoxyguanosine <=> Guanine. Deoxyguanosine + Orthophosphate <=> Guanine + 2-Deoxy-D-ribose 1-phosphate (R01969, EC 2.4.2.1). Catalysed by purine-nucleoside phosphorylase: deoD.
  dGTP => Deoxyguanosine. dGTP + H2O <=> Deoxyguanosine + Triphosphate (R01856, EC 3.1.5.1). Catalysed by dGTPase: dgt (EZMO1_1562).
  GTP => GMP. GTP + H2O <=> GMP + Diphosphate (R00426, EC 3.6.1.9). Catalysed by nucleoside triphosphate diphosphatase: mazG.
  GTP => Guanosine 3'-diphosphate 5'-triphosphate. ATP + GTP <=> AMP + Guanosine 3'-diphosphate 5'-triphosphate (R00429, EC 2.7.6.5). Catalysed by GTP pyrophosphokinase: relA (EZMO1_2896); GTP diphosphokinase / guanosine-3',5'-bis(diphosphate) 3'-diphosphatase: spoT (EZMO1_0161).
  Guanosine 3'-diphosphate 5'-triphosphate <=> Guanosine 3',5'-bis(diphosphate). Guanosine 3'-diphosphate 5'-triphosphate + H2O <=> Guanosine 3',5'-bis(diphosphate) + Orthophosphate (R03409, EC 3.6.1.11, 3.6.1.40). Catalysed by exopolyphosphatase / guanosine-5'-triphosphate,3'-diphosphate pyrophosphatase: ppx (EZMO1_0121).
  Guanosine 3',5'-bis(diphosphate) <=> GDP. Guanosine 3',5'-bis(diphosphate) + H2O <=> GDP + Diphosphate (R00336, EC 3.1.7.2). Catalysed by GTP diphosphokinase / guanosine-3',5'-bis(diphosphate) 3'-diphosphatase: spoT.
  GTP => 3',5'-Cyclic GMP. GTP <=> 3',5'-Cyclic GMP + Diphosphate (R00434, EC 4.6.1.1). Catalysed by adenylate cyclase: cyaA1.
  GTP => dGTP. GTP + Formate <=> dGTP + CO2 + H2O (R11633, EC 1.1.98.6). Catalysed by ribonucleoside-triphosphate reductase (formate): nrdD.
  IDP <=> ITP. ATP + IDP <=> ADP + ITP (R00722, EC 2.7.4.6). Catalysed by nucleoside-diphosphate kinase: ndk.
  ITP => IMP. ITP + H2O <=> IMP + Diphosphate (R00720, EC 3.6.1.66). Catalysed by XTP/dITP diphosphohydrolase: rdgB; nucleoside triphosphate diphosphatase: mazG.
  ADP-ribose => D-Ribose 5-phosphate. ADP-ribose + H2O <=> AMP + D-Ribose 5-phosphate (R01054, EC 3.6.1.13, 3.6.1.-). Catalysed by ADP-ribose diphosphatase: nudF (EZMO1_0085); ADP compounds hydrolase: nudE (EZMO1_4850).
  alpha-D-Ribose 1-phosphate <=> D-Ribose 5-phosphate (R01057, EC 5.4.2.2, 5.4.2.7). Catalysed by phosphoglucomutase: pgm (EZMO1_1139); phosphopentomutase: deoB (EZMO1_0303).
  XTP => Xanthosine 5'-phosphate. XTP + H2O <=> Xanthosine 5'-phosphate + Diphosphate (R02720, EC 3.6.1.66). Catalysed by XTP/dITP diphosphohydrolase: rdgB.
  dIDP <=> dITP. ATP + dIDP <=> ADP + dITP (R03530, EC 2.7.4.6). Catalysed by nucleoside-diphosphate kinase: ndk.
  dITP => 2'-Deoxyinosine 5'-phosphate. dITP + H2O <=> 2'-Deoxyinosine 5'-phosphate + Diphosphate (R03531, EC 3.6.1.66). Catalysed by XTP/dITP diphosphohydrolase: rdgB.
  2',3'-Cyclic AMP => 3'-AMP. 2',3'-Cyclic AMP + H2O <=> 3'-AMP (R03537, EC 3.1.4.16). Catalysed by 2',3'-cyclic-nucleotide 2'-phosphodiesterase / 3'-nucleotidase: cpdB (EZMO1_4942).
  3'-AMP => Adenosine. 3'-AMP + H2O <=> Adenosine + Orthophosphate (R01562, EC 3.1.3.6). Catalysed by 2',3'-cyclic-nucleotide 2'-phosphodiesterase / 3'-nucleotidase: cpdB; 5'/3'-nucleotidase: surE.
  2',3'-Cyclic GMP => Guanosine 3'-phosphate. 2',3'-Cyclic GMP + H2O <=> Guanosine 3'-phosphate (R05135, EC 3.1.4.16). Catalysed by 2',3'-cyclic-nucleotide 2'-phosphodiesterase / 3'-nucleotidase: cpdB.
  Guanosine 3'-phosphate => Guanosine. Guanosine 3'-phosphate + H2O <=> Guanosine + Orthophosphate (R02148, EC 3.1.3.6). Catalysed by 2',3'-cyclic-nucleotide 2'-phosphodiesterase / 3'-nucleotidase: cpdB; 5'/3'-nucleotidase: surE.
  Sulfate => Adenylyl sulfate. ATP + Sulfate <=> Diphosphate + Adenylyl sulfate (R00529, EC 2.7.7.4). Catalysed by bifunctional enzyme CysN/CysC: cysNC (EZMO1_1796); sulfate adenylyltransferase subunit 1: cysN (EZMO1_4097); sulfate adenylyltransferase subunit 2: cysD1 (EZMO1_1795), cysD2 (EZMO1_4098).
  Adenylyl sulfate => 3'-Phosphoadenylyl sulfate. ATP + Adenylyl sulfate <=> ADP + 3'-Phosphoadenylyl sulfate (R00509, EC 2.7.1.25). Catalysed by bifunctional enzyme CysN/CysC: cysNC.

[Modules complete in this genome]
  De novo purine biosynthesis, PRPP + glutamine => IMP (M00048)
  Adenine ribonucleotide biosynthesis, IMP => ADP,ATP (M00049)
  Guanine ribonucleotide biosynthesis, IMP => GDP,GTP (M00050)
  Deoxyribonucleotide biosynthesis, ADP/GDP/CDP/UDP => dATP/dGTP/dCTP/dUTP (M00053)
  PRPP biosynthesis, ribose-5P => PRPP (M00005)
